Cytoskeleton organisation > microfilament network > actin polymerisation > SCAR/WAVE ARP2/3-activating complex > component PIROGI
Secale cereale, MapMan bin assignment (PLAZA 5.0)

Identifier: 20.2.2.2.1
Parent bin: Cytoskeleton organisation > microfilament network > actin polymerisation > SCAR/WAVE ARP2/3-activating complex

Genes assigned to this bin (1):
- GWHGASIY037589
